Organism: Fragaria x ananassa
Source: PlantRegMap
Method: promoter scan with the factor's binding motif, no further support

Genes with the motif in their promoter (592):
FANhyb_icon00000148_a.1.g00001.1, FANhyb_icon00000220_a.1.g00001.1, FANhyb_icon00000260_a.1.g00001.1, FANhyb_icon00000319_a.1.g00001.1, FANhyb_icon00000352_a.1.g00001.1, FANhyb_icon00000480_a.1.g00001.1, FANhyb_icon00000525_a.1.g00001.1, FANhyb_icon00000561_a.1.g00001.1, FANhyb_icon00000819_a.1.g00001.1, FANhyb_icon00000872_a.1.g00001.1, FANhyb_icon00001122_a.1.g00001.1, FANhyb_icon00001485_a.1.g00001.1, FANhyb_icon00001486_a.1.g00001.1, FANhyb_icon00001797_a.1.g00001.1, FANhyb_icon00001807_a.1.g00001.1, FANhyb_icon00002049_a.1.g00002.1, FANhyb_icon00002186_a.1.g00001.1, FANhyb_icon00002266_a.1.g00001.1, FANhyb_icon00002494_a.1.g00001.1, FANhyb_icon00002494_a.1.g00002.1, FANhyb_icon00002663_a.1.g00001.1, FANhyb_icon00002676_a.1.g00001.1, FANhyb_icon00002685_a.1.g00001.1, FANhyb_icon00002878_a.1.g00002.1, FANhyb_icon00002899_a.1.g00001.1,
FANhyb_icon00002962_a.1.g00001.1, FANhyb_icon00003058_a.1.g00001.1, FANhyb_icon00003136_a.1.g00001.1, FANhyb_icon00003329_a.1.g00001.1, FANhyb_icon00003594_a.1.g00001.1, FANhyb_icon00003735_a.1.g00001.1, FANhyb_icon00003895_a.1.g00001.1, FANhyb_icon00003934_a.1.g00001.1, FANhyb_icon00004003_a.1.g00001.1, FANhyb_icon00004106_a.1.g00001.1, FANhyb_icon00004483_a.1.g00001.1, FANhyb_icon00005155_a.1.g00001.1, FANhyb_icon00005170_a.1.g00001.1, FANhyb_icon00005221_a.1.g00001.1, FANhyb_icon00005390_a.1.g00001.1, FANhyb_icon00005773_a.1.g00001.1, FANhyb_icon00005994_a.1.g00001.1, FANhyb_icon00007122_a.1.g00001.1, FANhyb_icon00007265_a.1.g00001.1, FANhyb_icon00007378_a.1.g00001.1, FANhyb_icon00007436_a.1.g00001.1, FANhyb_icon00007481_a.1.g00001.1, FANhyb_icon00007512_a.1.g00001.1, FANhyb_icon00007679_a.1.g00001.1, FANhyb_icon00007855_a.1.g00001.1,
FANhyb_icon00008108_a.1.g00001.1, FANhyb_icon00008442_a.1.g00001.1, FANhyb_icon00009019_a.1.g00001.1, FANhyb_icon00009766_a.1.g00001.1, FANhyb_icon00009774_a.1.g00001.1, FANhyb_icon00010038_a.1.g00001.1, FANhyb_icon00010307_a.1.g00001.1, FANhyb_icon00010809_a.1.g00001.1, FANhyb_icon00010870_a.1.g00001.1, FANhyb_icon00010947_a.1.g00001.1, FANhyb_icon00011052_a.1.g00001.1, FANhyb_icon00011367_a.1.g00001.1, FANhyb_icon00011467_a.1.g00001.1, FANhyb_icon00011989_a.1.g00001.1, FANhyb_icon00012455_a.1.g00001.1, FANhyb_icon00012542_a.1.g00001.1, FANhyb_icon00012792_a.1.g00001.1, FANhyb_icon00013041_a.1.g00001.1, FANhyb_icon00013153_a.1.g00001.1, FANhyb_icon00013514_a.1.g00001.1, FANhyb_icon00013579_a.1.g00001.1, FANhyb_icon00013612_a.1.g00001.1, FANhyb_icon00013885_a.1.g00001.1, FANhyb_icon00013917_a.1.g00001.1, FANhyb_icon00014001_a.1.g00001.1,
FANhyb_icon00014043_a.1.g00001.1, FANhyb_icon00014218_a.1.g00001.1, FANhyb_icon00014361_a.1.g00001.1, FANhyb_icon00014454_a.1.g00001.1, FANhyb_icon00014760_a.1.g00001.1, FANhyb_icon00015447_a.1.g00001.1, FANhyb_icon00015715_a.1.g00001.1, FANhyb_icon00015853_a.1.g00001.1, FANhyb_icon00015967_a.1.g00001.1, FANhyb_icon00015978_a.1.g00001.1, FANhyb_icon00016012_a.1.g00001.1, FANhyb_icon00016173_a.1.g00001.1, FANhyb_icon00016258_a.1.g00001.1, FANhyb_icon00016326_a.1.g00001.1, FANhyb_icon00016615_a.1.g00001.1, FANhyb_icon00016618_a.1.g00001.1, FANhyb_icon00016735_a.1.g00001.1, FANhyb_icon00017090_a.1.g00001.1, FANhyb_icon00017668_a.1.g00001.1, FANhyb_icon00018794_a.1.g00001.1, FANhyb_icon00019300_a.1.g00001.1, FANhyb_icon00019654_a.1.g00001.1, FANhyb_icon00019717_a.1.g00001.1, FANhyb_icon00019786_a.1.g00001.1, FANhyb_icon00020394_a.1.g00001.1,
FANhyb_icon00020516_a.1.g00001.1, FANhyb_icon00020754_a.1.g00001.1, FANhyb_icon00020813_a.1.g00001.1, FANhyb_icon00021425_a.1.g00001.1, FANhyb_icon00022141_a.1.g00001.1, FANhyb_icon00022545_a.1.g00001.1, FANhyb_icon00023367_a.1.g00001.1, FANhyb_icon00023471_a.1.g00001.1, FANhyb_icon00023507_a.1.g00001.1, FANhyb_icon00023990_a.1.g00001.1, FANhyb_icon00024052_a.1.g00001.1, FANhyb_icon00024491_a.1.g00001.1, FANhyb_icon00024891_a.1.g00001.1, FANhyb_icon00025017_a.1.g00001.1, FANhyb_icon00025068_a.1.g00001.1, FANhyb_icon00025265_a.1.g00001.1, FANhyb_icon00025398_a.1.g00001.1, FANhyb_icon00025508_a.1.g00001.1, FANhyb_icon00025650_a.1.g00001.1, FANhyb_icon00025866_a.1.g00001.1, FANhyb_icon00026308_a.1.g00001.1, FANhyb_icon00026584_a.1.g00001.1, FANhyb_icon00026798_a.1.g00001.1, FANhyb_icon00026876_a.1.g00001.1, FANhyb_icon00026881_a.1.g00001.1,
FANhyb_icon00027467_a.1.g00001.1, FANhyb_icon00028103_a.1.g00001.1, FANhyb_icon00028612_a.1.g00001.1, FANhyb_icon00029265_a.1.g00001.1, FANhyb_icon00029560_a.1.g00001.1, FANhyb_icon00029936_a.1.g00001.1, FANhyb_icon00029947_a.1.g00001.1, FANhyb_icon00030075_a.1.g00001.1, FANhyb_icon00030874_a.1.g00001.1, FANhyb_icon00031351_a.1.g00001.1, FANhyb_icon00031410_a.1.g00001.1, FANhyb_icon00031986_a.1.g00001.1, FANhyb_icon00032584_a.1.g00001.1, FANhyb_icon00032883_a.1.g00001.1, FANhyb_icon00033148_a.1.g00001.1, FANhyb_icon00033217_a.1.g00001.1, FANhyb_icon00033630_a.1.g00001.1, FANhyb_icon00034188_a.1.g00001.1, FANhyb_icon00034414_a.1.g00001.1, FANhyb_icon00034658_a.1.g00001.1, FANhyb_icon00034913_a.1.g00001.1, FANhyb_icon00035017_a.1.g00001.1, FANhyb_icon00036220_a.1.g00001.1, FANhyb_icon00036474_a.1.g00001.1, FANhyb_icon00036637_a.1.g00001.1,
FANhyb_icon00036674_a.1.g00001.1, FANhyb_icon00036752_a.1.g00001.1, FANhyb_icon00036841_a.1.g00002.1, FANhyb_icon00037554_a.1.g00001.1, FANhyb_icon00037625_a.1.g00001.1, FANhyb_icon00037638_a.1.g00001.1, FANhyb_icon00038685_a.1.g00001.1, FANhyb_icon00038901_a.1.g00001.1, FANhyb_icon00039414_a.1.g00001.1, FANhyb_icon00039969_a.1.g00001.1, FANhyb_icon00040599_a.1.g00001.1, FANhyb_icon00041697_a.1.g00001.1, FANhyb_icon00042080_a.1.g00001.1, FANhyb_icon00042900_a.1.g00001.1, FANhyb_icon00042950_a.1.g00001.1, FANhyb_icon00042995_a.1.g00001.1, FANhyb_icon00044137_a.1.g00001.1, FANhyb_icon00044552_a.1.g00001.1, FANhyb_icon00046087_a.1.g00001.1, FANhyb_icon00046565_a.1.g00001.1, FANhyb_icon00046596_a.1.g00001.1, FANhyb_icon00046608_a.1.g00001.1, FANhyb_icon00046779_a.1.g00001.1, FANhyb_icon00047099_a.1.g00001.1, FANhyb_icon00047191_a.1.g00001.1,
FANhyb_icon00048013_a.1.g00001.1, FANhyb_icon00048776_a.1.g00001.1, FANhyb_icon00049450_a.1.g00001.1, FANhyb_icon00049710_a.1.g00001.1, FANhyb_icon00050107_a.1.g00002.1, FANhyb_icon00050251_a.1.g00001.1, FANhyb_icon00050933_a.1.g00001.1, FANhyb_icon00051216_a.1.g00001.1, FANhyb_icon00051423_a.1.g00001.1, FANhyb_icon00051727_a.1.g00001.1, FANhyb_icon00051867_a.1.g00001.1, FANhyb_icon00052460_a.1.g00001.1, FANhyb_icon00052997_a.1.g00001.1, FANhyb_icon00053215_a.1.g00001.1, FANhyb_icon00053345_a.1.g00001.1, FANhyb_icon00053811_a.1.g00001.1, FANhyb_icon00054513_a.1.g00001.1, FANhyb_icon00055479_a.1.g00001.1, FANhyb_icon00055746_a.1.g00001.1, FANhyb_icon00056046_a.1.g00001.1, FANhyb_icon00056692_a.1.g00001.1, FANhyb_icon00058891_a.1.g00001.1, FANhyb_icon00059454_a.1.g00001.1, FANhyb_icon00059728_a.1.g00001.1, FANhyb_icon00061390_a.1.g00001.1,
FANhyb_icon13469229_o.1.g00001.1, FANhyb_icon13477969_s.1.g00001.1, FANhyb_icon13523235_r.1.g00001.1, FANhyb_icon14164831_o.1.g00001.1, FANhyb_icon14381777_s.1.g00001.1, FANhyb_icon14488253_s.1.g00001.1, FANhyb_icon14769687_s.1.g00001.1, FANhyb_icon14988837_s.1.g00001.1, FANhyb_icon15044401_s.1.g00001.1, FANhyb_icon15195613_o.1.g00001.1, FANhyb_icon15195721_o.1.g00001.1, FANhyb_icon15426177_o.1.g00001.1, FANhyb_icon15446827_o.1.g00001.1, FANhyb_icon15447293_s.1.g00001.1, FANhyb_icon15741716_o.1.g00001.1, FANhyb_icon15768050_r.1.g00001.1, FANhyb_icon15797180_o.1.g00001.1, FANhyb_icon15922428_o.1.g00001.1, FANhyb_icon15956726_o.1.g00001.1, FANhyb_icon15985111_o.1.g00001.1, FANhyb_icon16489285_o.1.g00001.1, FANhyb_icon16490885_o.1.g00001.1, FANhyb_icon16496915_s.1.g00001.1, FANhyb_icon16675425_o.1.g00001.1, FANhyb_icon16892118_s.1.g00001.1,
FANhyb_icon16899064_s.1.g00001.1, FANhyb_icon17001342_o.1.g00001.1, FANhyb_icon17156199_s.1.g00001.1, FANhyb_icon17297332_o.1.g00001.1, FANhyb_icon17334684_o.1.g00001.1, FANhyb_icon17467678_o.1.g00001.1, FANhyb_icon17555799_o.1.g00001.1, FANhyb_icon17591909_s.1.g00001.1, FANhyb_icon17636853_o.1.g00001.1, FANhyb_icon17670117_s.1.g00002.1, FANhyb_icon17766475_o.1.g00001.1, FANhyb_icon17787791_o.1.g00001.1, FANhyb_icon17864239_o.1.g00001.1, FANhyb_icon17867807_o.1.g00001.1, FANhyb_icon17884831_s.1.g00001.1, FANhyb_icon17931105_s.1.g00001.1, FANhyb_icon18016091_s.1.g00001.1, FANhyb_icon18019929_s.1.g00001.1, FANhyb_icon18064933_o.1.g00001.1, FANhyb_icon18076175_s.1.g00001.1, FANhyb_icon18123617_s.1.g00001.1, FANhyb_icon18148241_s.1.g00001.1, FANhyb_icon18209677_o.1.g00001.1, FANhyb_icon18226417_o.1.g00001.1, FANhyb_icon18227005_s.1.g00001.1,
FANhyb_icon18382817_o.1.g00001.1, FANhyb_icon18394027_s.1.g00001.1, FANhyb_icon18465177_s.1.g00001.1, FANhyb_icon18527085_o.1.g00001.1, FANhyb_icon18649827_s.1.g00001.1, FANhyb_icon18656897_s.1.g00001.1, FANhyb_icon18683559_s.1.g00001.1, FANhyb_icon18686081_s.1.g00001.1, FANhyb_icon18818361_s.1.g00001.1, FANhyb_icon18824955_o.1.g00001.1, FANhyb_icon18977533_s.1.g00001.1, FANhyb_icon18988203_s.1.g00001.1, FANhyb_icon19059533_s.1.g00001.1, FANhyb_icon19062215_o.1.g00001.1, FANhyb_icon19074221_r.1.g00001.1, FANhyb_icon19204663_o.1.g00001.1, FANhyb_icon19259913_o.1.g00001.1, FANhyb_icon19269219_o.1.g00001.1, FANhyb_icon19271457_o.1.g00001.1, FANhyb_icon19323033_o.1.g00001.1, FANhyb_icon19470487_s.1.g00001.1, FANhyb_icon19496095_s.1.g00001.1, FANhyb_icon19531185_s.1.g00001.1, FANhyb_icon19542759_s.1.g00001.1, FANhyb_icon19552013_s.1.g00001.1,
FANhyb_icon19572425_s.1.g00001.1, FANhyb_icon19649925_s.1.g00001.1, FANhyb_icon19744825_s.1.g00001.1, FANhyb_icon19776029_s.1.g00001.1, FANhyb_icon19792711_s.1.g00001.1, FANhyb_icon19805919_s.1.g00001.1, FANhyb_icon19849681_s.1.g00001.1, FANhyb_icon19853263_s.1.g00001.1, FANhyb_icon19913199_s.1.g00001.1, FANhyb_icon19942091_s.1.g00001.1, FANhyb_icon19975605_s.1.g00001.1, FANhyb_icon19984553_s.1.g00001.1, FANhyb_icon20017275_s.1.g00001.1, FANhyb_icon20018991_s.1.g00001.1, FANhyb_icon20055379_s.1.g00001.1, FANhyb_icon20060965_s.1.g00001.1, FANhyb_icon20080633_s.1.g00001.1, FANhyb_icon20126689_s.1.g00001.1, FANhyb_icon20141827_s.1.g00001.1, FANhyb_icon20165015_s.1.g00001.1, FANhyb_icon20207711_s.1.g00001.1, FANhyb_icon20220559_s.1.g00001.1, FANhyb_icon20398955_s.1.g00001.1, FANhyb_icon20418569_s.1.g00001.1, FANhyb_icon20419837_s.1.g00001.1,
FANhyb_icon20476997_s.1.g00001.1, FANhyb_icon20570612_s.1.g00001.1, FANhyb_icon20591906_s.1.g00001.1, FANhyb_icon20606436_s.1.g00001.1, FANhyb_icon20643320_s.1.g00001.1, FANhyb_icon20674316_s.1.g00001.1, FANhyb_iscf00097193_1_o.1.g00001.1, FANhyb_iscf00133614_s.1.g00001.1, FANhyb_iscf00268382_1_o.1.g00001.1, FANhyb_iscf00334529_s.1.g00001.1, FANhyb_rscf00000001.1.g00048.1, FANhyb_rscf00000002.1.g00035.1, FANhyb_rscf00000004.1.g00017.1, FANhyb_rscf00000004.1.g00023.1, FANhyb_rscf00000005.1.g00004.1, FANhyb_rscf00000005.1.g00045.1, FANhyb_rscf00000008.1.g00015.1, FANhyb_rscf00000008.1.g00051.1, FANhyb_rscf00000010.1.g00040.1, FANhyb_rscf00000011.1.g00020.1, FANhyb_rscf00000014.1.g00007.1, FANhyb_rscf00000014.1.g00026.1, FANhyb_rscf00000014.1.g00028.1, FANhyb_rscf00000017.1.g00013.1, FANhyb_rscf00000020.1.g00038.1,
FANhyb_rscf00000022.1.g00002.1, FANhyb_rscf00000023.1.g00011.1, FANhyb_rscf00000025.1.g00001.1, FANhyb_rscf00000031.1.g00004.1, FANhyb_rscf00000031.1.g00005.1, FANhyb_rscf00000034.1.g00004.1, FANhyb_rscf00000034.1.g00026.1, FANhyb_rscf00000036.1.g00027.1, FANhyb_rscf00000038.1.g00025.1, FANhyb_rscf00000039.1.g00011.1, FANhyb_rscf00000039.1.g00017.1, FANhyb_rscf00000041.1.g00007.1, FANhyb_rscf00000041.1.g00026.1, FANhyb_rscf00000043.1.g00003.1, FANhyb_rscf00000044.1.g00006.1, FANhyb_rscf00000044.1.g00013.1, FANhyb_rscf00000048.1.g00020.1, FANhyb_rscf00000049.1.g00004.1, FANhyb_rscf00000049.1.g00005.1, FANhyb_rscf00000051.1.g00006.1, FANhyb_rscf00000054.1.g00009.1, FANhyb_rscf00000054.1.g00010.1, FANhyb_rscf00000055.1.g00015.1, FANhyb_rscf00000056.1.g00006.1, FANhyb_rscf00000066.1.g00015.1,
FANhyb_rscf00000069.1.g00005.1, FANhyb_rscf00000070.1.g00003.1, FANhyb_rscf00000070.1.g00004.1, FANhyb_rscf00000074.1.g00008.1, FANhyb_rscf00000079.1.g00004.1, FANhyb_rscf00000079.1.g00005.1, FANhyb_rscf00000080.1.g00002.1, FANhyb_rscf00000085.1.g00007.1, FANhyb_rscf00000088.1.g00012.1, FANhyb_rscf00000089.1.g00005.1, FANhyb_rscf00000094.1.g00014.1, FANhyb_rscf00000098.1.g00012.1, FANhyb_rscf00000107.1.g00017.1, FANhyb_rscf00000114.1.g00007.1, FANhyb_rscf00000124.1.g00015.1, FANhyb_rscf00000128.1.g00005.1, FANhyb_rscf00000130.1.g00010.1, FANhyb_rscf00000135.1.g00004.1, FANhyb_rscf00000137.1.g00004.1, FANhyb_rscf00000148.1.g00001.1, FANhyb_rscf00000151.1.g00014.1, FANhyb_rscf00000151.1.g00018.1, FANhyb_rscf00000165.1.g00001.1, FANhyb_rscf00000175.1.g00005.1, FANhyb_rscf00000178.1.g00004.1,
FANhyb_rscf00000178.1.g00007.1, FANhyb_rscf00000190.1.g00002.1, FANhyb_rscf00000195.1.g00014.1, FANhyb_rscf00000199.1.g00009.1, FANhyb_rscf00000201.1.g00013.1, FANhyb_rscf00000219.1.g00015.1, FANhyb_rscf00000224.1.g00015.1, FANhyb_rscf00000228.1.g00012.1, FANhyb_rscf00000231.1.g00010.1, FANhyb_rscf00000232.1.g00005.1, FANhyb_rscf00000242.1.g00003.1, FANhyb_rscf00000248.1.g00002.1, FANhyb_rscf00000257.1.g00008.1, FANhyb_rscf00000257.1.g00009.1, FANhyb_rscf00000260.1.g00001.1, FANhyb_rscf00000264.1.g00007.1, FANhyb_rscf00000271.1.g00013.1, FANhyb_rscf00000275.1.g00006.1, FANhyb_rscf00000275.1.g00007.1, FANhyb_rscf00000288.1.g00002.1, FANhyb_rscf00000297.1.g00010.1, FANhyb_rscf00000321.1.g00008.1, FANhyb_rscf00000349.1.g00004.1, FANhyb_rscf00000365.1.g00003.1, FANhyb_rscf00000372.1.g00006.1,
FANhyb_rscf00000378.1.g00009.1, FANhyb_rscf00000382.1.g00005.1, FANhyb_rscf00000390.1.g00006.1, FANhyb_rscf00000390.1.g00007.1, FANhyb_rscf00000396.1.g00005.1, FANhyb_rscf00000399.1.g00007.1, FANhyb_rscf00000400.1.g00011.1, FANhyb_rscf00000407.1.g00004.1, FANhyb_rscf00000407.1.g00005.1, FANhyb_rscf00000410.1.g00007.1, FANhyb_rscf00000410.1.g00008.1, FANhyb_rscf00000425.1.g00005.1, FANhyb_rscf00000426.1.g00009.1, FANhyb_rscf00000432.1.g00007.1, FANhyb_rscf00000434.1.g00010.1, FANhyb_rscf00000439.1.g00001.1, FANhyb_rscf00000464.1.g00009.1, FANhyb_rscf00000482.1.g00002.1, FANhyb_rscf00000482.1.g00003.1, FANhyb_rscf00000483.1.g00001.1, FANhyb_rscf00000483.1.g00006.1, FANhyb_rscf00000494.1.g00001.1, FANhyb_rscf00000505.1.g00003.1, FANhyb_rscf00000505.1.g00004.1, FANhyb_rscf00000507.1.g00008.1,
FANhyb_rscf00000530.1.g00008.1, FANhyb_rscf00000530.1.g00009.1, FANhyb_rscf00000533.1.g00004.1, FANhyb_rscf00000533.1.g00008.1, FANhyb_rscf00000549.1.g00001.1, FANhyb_rscf00000563.1.g00005.1, FANhyb_rscf00000563.1.g00006.1, FANhyb_rscf00000565.1.g00007.1, FANhyb_rscf00000565.1.g00008.1, FANhyb_rscf00000571.1.g00004.1, FANhyb_rscf00000577.1.g00001.1, FANhyb_rscf00000579.1.g00006.1, FANhyb_rscf00000581.1.g00003.1, FANhyb_rscf00000581.1.g00004.1, FANhyb_rscf00000581.1.g00005.1, FANhyb_rscf00000606.1.g00003.1, FANhyb_rscf00000606.1.g00004.1, FANhyb_rscf00000608.1.g00003.1, FANhyb_rscf00000609.1.g00003.1, FANhyb_rscf00000609.1.g00006.1, FANhyb_rscf00000611.1.g00008.1, FANhyb_rscf00000614.1.g00011.1, FANhyb_rscf00000650.1.g00004.1, FANhyb_rscf00000650.1.g00005.1, FANhyb_rscf00000670.1.g00004.1,
FANhyb_rscf00000677.1.g00002.1, FANhyb_rscf00000677.1.g00003.1, FANhyb_rscf00000683.1.g00004.1, FANhyb_rscf00000687.1.g00009.1, FANhyb_rscf00000708.1.g00002.1, FANhyb_rscf00000733.1.g00005.1, FANhyb_rscf00000741.1.g00008.1, FANhyb_rscf00000742.1.g00001.1, FANhyb_rscf00000748.1.g00002.1, FANhyb_rscf00000764.1.g00005.1, FANhyb_rscf00000765.1.g00001.1, FANhyb_rscf00000777.1.g00001.1, FANhyb_rscf00000778.1.g00002.1, FANhyb_rscf00000830.1.g00002.1, FANhyb_rscf00000839.1.g00003.1, FANhyb_rscf00000853.1.g00004.1, FANhyb_rscf00000853.1.g00005.1, FANhyb_rscf00000860.1.g00002.1, FANhyb_rscf00000864.1.g00001.1, FANhyb_rscf00000864.1.g00003.1, FANhyb_rscf00000866.1.g00001.1, FANhyb_rscf00000907.1.g00002.1, FANhyb_rscf00000911.1.g00002.1, FANhyb_rscf00000923.1.g00003.1, FANhyb_rscf00000925.1.g00003.1,
FANhyb_rscf00000925.1.g00004.1, FANhyb_rscf00000928.1.g00005.1, FANhyb_rscf00000932.1.g00003.1, FANhyb_rscf00000973.1.g00002.1, FANhyb_rscf00001000.1.g00002.1, FANhyb_rscf00001003.1.g00004.1, FANhyb_rscf00001034.1.g00004.1, FANhyb_rscf00001053.1.g00006.1, FANhyb_rscf00001057.1.g00003.1, FANhyb_rscf00001088.1.g00002.1, FANhyb_rscf00001141.1.g00002.1, FANhyb_rscf00001141.1.g00003.1, FANhyb_rscf00001164.1.g00002.1, FANhyb_rscf00001178.1.g00003.1, FANhyb_rscf00001221.1.g00002.1, FANhyb_rscf00001237.1.g00002.1, FANhyb_rscf00001252.1.g00001.1, FANhyb_rscf00001260.1.g00002.1, FANhyb_rscf00001281.1.g00002.1, FANhyb_rscf00001410.1.g00006.1, FANhyb_rscf00001418.1.g00004.1, FANhyb_rscf00001426.1.g00002.1, FANhyb_rscf00001453.1.g00001.1, FANhyb_rscf00001458.1.g00002.1, FANhyb_rscf00001547.1.g00002.1,
FANhyb_rscf00001549.1.g00005.1, FANhyb_rscf00001583.1.g00004.1, FANhyb_rscf00001588.1.g00003.1, FANhyb_rscf00001595.1.g00004.1, FANhyb_rscf00001602.1.g00003.1, FANhyb_rscf00001604.1.g00001.1, FANhyb_rscf00001605.1.g00002.1, FANhyb_rscf00001612.1.g00002.1, FANhyb_rscf00001620.1.g00004.1, FANhyb_rscf00001646.1.g00003.1, FANhyb_rscf00001680.1.g00001.1, FANhyb_rscf00001691.1.g00003.1, FANhyb_rscf00001692.1.g00001.1, FANhyb_rscf00001724.1.g00001.1, FANhyb_rscf00001740.1.g00001.1, FANhyb_rscf00001749.1.g00003.1, FANhyb_rscf00001755.1.g00004.1, FANhyb_rscf00001778.1.g00001.1, FANhyb_rscf00001814.1.g00001.1, FANhyb_rscf00001854.1.g00001.1, FANhyb_rscf00001861.1.g00001.1, FANhyb_rscf00001861.1.g00002.1, FANhyb_rscf00001904.1.g00001.1, FANhyb_rscf00001973.1.g00003.1, FANhyb_rscf00002010.1.g00002.1,
FANhyb_rscf00002024.1.g00001.1, FANhyb_rscf00002079.1.g00001.1, FANhyb_rscf00002098.1.g00003.1, FANhyb_rscf00002138.1.g00001.1, FANhyb_rscf00002230.1.g00001.1, FANhyb_rscf00002297.1.g00001.1, FANhyb_rscf00002299.1.g00001.1, FANhyb_rscf00002459.1.g00002.1, FANhyb_rscf00002556.1.g00001.1, FANhyb_rscf00002606.1.g00001.1, FANhyb_rscf00002712.1.g00001.1, FANhyb_rscf00002718.1.g00001.1, FANhyb_rscf00002786.1.g00001.1, FANhyb_rscf00002947.1.g00002.1, FANhyb_rscf00002974.1.g00001.1, FANhyb_rscf00003120.1.g00001.1, FANhyb_rscf00003126.1.g00001.1, FANhyb_rscf00003174.1.g00001.1, FANhyb_rscf00003327.1.g00001.1, FANhyb_rscf00003342.1.g00001.1, FANhyb_rscf00003440.1.g00001.1, FANhyb_rscf00003464.1.g00001.1, FANhyb_rscf00003498.1.g00002.1, FANhyb_rscf00003646.1.g00001.1, FANhyb_rscf00003779.1.g00001.1,
FANhyb_rscf00003807.1.g00001.1, FANhyb_rscf00003928.1.g00001.1, FANhyb_rscf00004122.1.g00001.1, FANhyb_rscf00004229.1.g00001.1, FANhyb_rscf00004230.1.g00001.1, FANhyb_rscf00004303.1.g00002.1, FANhyb_rscf00004361.1.g00001.1, FANhyb_rscf00004367.1.g00001.1, FANhyb_rscf00004422.1.g00001.1, FANhyb_rscf00004476.1.g00001.1, FANhyb_rscf00004476.1.g00002.1, FANhyb_rscf00004977.1.g00001.1, FANhyb_rscf00005085.1.g00001.1, FANhyb_rscf00005115.1.g00001.1, FANhyb_rscf00005130.1.g00001.1, FANhyb_rscf00005173.1.g00001.1, FANhyb_rscf00005208.1.g00001.1, FANhyb_rscf00005249.1.g00001.1, FANhyb_rscf00005299.1.g00001.1, FANhyb_rscf00005299.1.g00002.1, FANhyb_rscf00005334.1.g00001.1, FANhyb_rscf00005669.1.g00001.1, FANhyb_rscf00005681.1.g00001.1, FANhyb_rscf00005714.1.g00001.1, FANhyb_rscf00005854.1.g00001.1,
FANhyb_rscf00005874.1.g00001.1, FANhyb_rscf00005950.1.g00002.1, FANhyb_rscf00006035.1.g00001.1, FANhyb_rscf00006205.1.g00001.1, FANhyb_rscf00006225.1.g00001.1, FANhyb_rscf00006284.1.g00001.1, FANhyb_rscf00006286.1.g00001.1, FANhyb_rscf00006295.1.g00001.1, FANhyb_rscf00006316.1.g00001.1, FANhyb_rscf00006392.1.g00001.1, FANhyb_rscf00006394.1.g00001.1, FANhyb_rscf00006510.1.g00001.1, FANhyb_rscf00006777.1.g00001.1, FANhyb_rscf00007098.1.g00001.1, FANhyb_rscf00007320.1.g00001.1, FANhyb_rscf00007376.1.g00001.1, FANhyb_rscf00007585.1.g00001.1

Regulon: FANhyb_rscf00000837.1.g00004.1 targets
